One subsystem of Path2Models BMID000000142656, a genome-scale metabolic model of Advenella kashmirensis (strain DSM 17095 / LMG 22695 / WT001): 2 reactions and 2 genes.
The model assigns no subsystems; reactions are grouped by the KEGG pathway of their KEGG reaction, so a group may be only a fragment of its pathway. Arrows are two-way because the pipeline did not curate directions.

1. 1-hydroxymethylnaphthalene:NAD+ oxidoreductase, EC 1.1.1.1
   H(+) + NADH(2-) + 1-naphthaldehyde <=> (1-naphthyl)methanol + NAD(+)  (intracellular)
   Genes: TKWG_14435 or TKWG_16065
   KEGG R06917

2. (2-naphthyl)methanol:NAD+ oxidoreductase, EC 1.1.1.1, 1.1.1.90
   H(+) + NADH(2-) + 2-naphthaldehyde <=> (2-naphthyl)methanol + NAD(+)  (intracellular)
   Genes: TKWG_14435 or TKWG_16065
   KEGG R06927

Subsystem: Naphthalene degradation